L-cysteine biosynthesis in Salinisphaera japonica YTM-1

Class: Amino-acid biosynthesis. Proteins placed by automatic annotation (unreviewed entries).

Sub-pathway: L-cysteine from L-serine
Step 2 of 2: cysteine synthase (EC 2.5.1.47). Genes: SAJA_00535 (A0A423Q2E1)
  O-acetyl-L-serine + hydrogen sulfide = L-cysteine + acetate [RHEA:14829]
